L-lysine biosynthesis via AAA pathway in Litoreibacter arenae DSM 19593

Class: Amino-acid biosynthesis. Proteins placed by automatic annotation (unreviewed entries).

Sub-pathway: L-lysine from L-alpha-aminoadipate (fungal route)
Step 3 of 3: saccharopine dehydrogenase (NAD(+), L-lysine-forming) (EC 1.5.1.7). Genes: thalar_03598 (S9Q904)
  L-saccharopine + NAD(+) + H2O = L-lysine + 2-oxoglutarate + NADH + H(+) [RHEA:12440]
